One subsystem of Gut microbiome atlas model msp_1527, a genome-scale metabolic model of unclassified Lachnospiraceae (metagenomic species pangenome msp_1527): 3 reactions.
The model file names no subsystems; reactions are grouped by the subsystem or pathway that their identifiers have in BiGG, VMH, KEGG or MetaCyc, so a group may be only a fragment of its pathway.

- L-Lysine + H+ => CO2 + Cadaverine in the cytosol. L-Lysine carboxy-lyase (EC 4.1.1.18), no gene assigned.
- H2O + NAD + 4-Trimethylammoniobutanal => NADH + 2 H+ + gamma-butyrobetaine in the cytosol. 4-Trimethylammoniobutanal:NAD+ 1-oxidoreductase (EC 1.2.1.3, 1.2.1.47), no gene assigned.
- Glycine + 4-Trimethylammoniobutanal <=> 3-Hydroxy-N6,N6,N6-trimethyl-L-lysine in the cytosol. 5,10-Methylenetetrahydrofolate:glycine hydroxymethyltransferase (EC 2.1.2.1, 4.1.2.-), no gene assigned.

Subsystem: Lysine degradation